# Vesicle trafficking > post-Golgi trafficking > target membrane fusion > membrane fusion complexes > Qc-type SNARE components > Bs14-group component

Organism: Lupinus albus
Source: MapMan bin assignment (PLAZA 5.0)

Genes assigned to this bin (2):
- Lalb_Chr03g0037081
- Lalb_Chr21g0306161

Identifier: 22.3.5.1.4.4
Parent bin: Vesicle trafficking > post-Golgi trafficking > target membrane fusion > membrane fusion complexes > Qc-type SNARE components
